Organism: Salipiger profundus. Proteins placed by automatic annotation (unreviewed entries).

Sub-pathway: 2,5-dioxopentanoate from D-glucarate
Step 2 of 2: 5-dehydro-4-deoxyglucarate dehydratase (EC 4.2.1.41). Genes: Ga0080559_TMP360 (A0A1U7DCJ1)
  5-dehydro-4-deoxy-D-glucarate + H(+) = 2,5-dioxopentanoate + CO2 + H2O [RHEA:24608]

Pathway: D-glucarate degradation (carbohydrate acid metabolism) in Salipiger profundus.
